Organism: Chara braunii
Source: MapMan bin assignment (PLAZA 5.0)

Genes assigned to this bin (1):
- CBR_g37208

MapMan bin: RNA biosynthesis > RNA polymerase II-dependent transcription > transcription co-activation > MEDIATOR complex > tail module > component MED15
Identifier: 15.3.4.4.3.5
Parent bin: RNA biosynthesis > RNA polymerase II-dependent transcription > transcription co-activation > MEDIATOR complex > tail module
